# Protein biosynthesis > ribosome biogenesis > large ribosomal subunit (LSU) > LSU proteome > component RPL29

Organism: Brachypodium distachyon
Source: MapMan bin assignment (PLAZA 5.0)

Genes assigned to this bin (2):
- LOC100838587 (60S ribosomal protein L29-1)
- LOC100846456 (60S ribosomal protein L29-1)

Identifier: 17.1.2.1.30
Parent bin: Protein biosynthesis > ribosome biogenesis > large ribosomal subunit (LSU) > LSU proteome
